Glutathione metabolism in Nyssa sinensis

Class: Sulfur metabolism. Proteins placed by automatic annotation (unreviewed entries).

Member: gamma-glutamyltransferase (EC 2.3.2.2); glutathione gamma-glutamate hydrolase (EC 3.4.19.13). Genes: F0562_009626 (A0A5J4ZWJ1)
  an N-terminal (5-L-glutamyl)-[peptide] + an alpha-amino acid = 5-L-glutamyl amino acid + an N-terminal L-alpha-aminoacyl-[peptide] [RHEA:23904]
  an S-substituted glutathione + H2O = an S-substituted L-cysteinylglycine + L-glutamate [RHEA:59468]
  glutathione + H2O = L-cysteinylglycine + L-glutamate [RHEA:28807]
Member: glutathione gamma-glutamate hydrolase (EC 3.4.19.13); gamma-glutamyltransferase (EC 2.3.2.2). Genes: F0562_029878 (A0A5J5AYK4)
  glutathione + H2O = L-cysteinylglycine + L-glutamate [RHEA:28807]
  an N-terminal (5-L-glutamyl)-[peptide] + an alpha-amino acid = 5-L-glutamyl amino acid + an N-terminal L-alpha-aminoacyl-[peptide] [RHEA:23904]
  an S-substituted glutathione + H2O = an S-substituted L-cysteinylglycine + L-glutamate [RHEA:59468]
Member: glutathione gamma-glutamate hydrolase (EC 3.4.19.13); gamma-glutamyltransferase (EC 2.3.2.2). Genes: F0562_003300 (A0A5J5C077)
  an S-substituted glutathione + H2O = an S-substituted L-cysteinylglycine + L-glutamate [RHEA:59468]
  glutathione + H2O = L-cysteinylglycine + L-glutamate [RHEA:28807]
  an N-terminal (5-L-glutamyl)-[peptide] + an alpha-amino acid = 5-L-glutamyl amino acid + an N-terminal L-alpha-aminoacyl-[peptide] [RHEA:23904]
